A KEGG organism pathway
Organism: Halobacillus naozhouensis (Prokaryotes > Bacteria > Bacilli > Halobacillus)
Derived from the reference map by orthology, which does not show that the pathway is active here.

Reaction sequence 1
(1) L-Aspartate => 4-Phospho-L-aspartate. ATP + L-Aspartate <=> ADP + 4-Phospho-L-aspartate (R00480, EC 2.7.2.4). Catalysed by aspartate kinase: dapG (P9989_10670), P9989_12400.
(2) 4-Phospho-L-aspartate => L-Aspartate 4-semialdehyde. L-Aspartate 4-semialdehyde + Orthophosphate + NADP+ <=> 4-Phospho-L-aspartate + NADPH + H+ (R02291, EC 1.2.1.11). Catalysed by aspartate-semialdehyde dehydrogenase: asd (P9989_10665).
(3) L-Aspartate 4-semialdehyde => (2S,4S)-4-Hydroxy-2,3,4,5-tetrahydrodipicolinate. L-Aspartate 4-semialdehyde + Pyruvate <=> (2S,4S)-4-Hydroxy-2,3,4,5-tetrahydrodipicolinate + H2O (R10147, EC 4.3.3.7). Catalysed by 4-hydroxy-tetrahydrodipicolinate synthase: dapA (P9989_10675), dapA (P9989_21145), hpaI (P9989_02640).
(4) (2S,4S)-4-Hydroxy-2,3,4,5-tetrahydrodipicolinate => 2,3,4,5-Tetrahydrodipicolinate. 2,3,4,5-Tetrahydrodipicolinate + NAD+ + H2O <=> (2S,4S)-4-Hydroxy-2,3,4,5-tetrahydrodipicolinate + NADH + H+ (R04198, EC 1.17.1.8). Catalysed by 4-hydroxy-tetrahydrodipicolinate reductase: dapB (P9989_11755). Alternatively: 2,3,4,5-Tetrahydrodipicolinate + NADP+ + H2O <=> (2S,4S)-4-Hydroxy-2,3,4,5-tetrahydrodipicolinate + NADPH + H+ (R04199, EC 1.17.1.8). Catalysed by 4-hydroxy-tetrahydrodipicolinate reductase: dapB.
(5) 2,3,4,5-Tetrahydrodipicolinate => N-Acetyl-L-2-amino-6-oxopimelate. 2,3,4,5-Tetrahydrodipicolinate + Acetyl-CoA + H2O <=> N-Acetyl-L-2-amino-6-oxopimelate + CoA (R04364, EC 2.3.1.89). Catalysed by tetrahydrodipicolinate N-acetyltransferase: dapD (P9989_09520).
(6) N-Acetyl-L-2-amino-6-oxopimelate => N6-Acetyl-LL-2,6-diaminoheptanedioate. N6-Acetyl-LL-2,6-diaminoheptanedioate + 2-Oxoglutarate <=> N-Acetyl-L-2-amino-6-oxopimelate + L-Glutamate (R04467, EC 2.6.1.-). Catalysed by aminotransferase: P9989_09390.
(7) N6-Acetyl-LL-2,6-diaminoheptanedioate <=> LL-2,6-Diaminoheptanedioate. N6-Acetyl-LL-2,6-diaminoheptanedioate + H2O <=> Acetate + LL-2,6-Diaminoheptanedioate (R02733, EC 3.5.1.47). Catalysed by N-acetyldiaminopimelate deacetylase: P9989_09525.
(8) LL-2,6-Diaminoheptanedioate <=> meso-2,6-Diaminoheptanedioate (R02735, EC 5.1.1.7). Catalysed by diaminopimelate epimerase: dapF (P9989_08045).
(9) meso-2,6-Diaminoheptanedioate => L-Lysine. meso-2,6-Diaminoheptanedioate <=> L-Lysine + CO2 (R00451, EC 4.1.1.20). Catalysed by diaminopimelate decarboxylase: lysA (P9989_12130).

Reaction sequence 2 (genes listed for only part of it)
(1) L-Aspartate => 4-Phospho-L-aspartate. Reaction R00480 (dapG, P9989_12400), as in step 1 of reaction sequence 1.
(2) 4-Phospho-L-aspartate => L-Aspartate 4-semialdehyde. Reaction R02291 (asd), as in step 2 of reaction sequence 1.
(3) L-Aspartate 4-semialdehyde => (2S,4S)-4-Hydroxy-2,3,4,5-tetrahydrodipicolinate. Reaction R10147 (dapA, hpaI), as in step 3 of reaction sequence 1.
(4) (2S,4S)-4-Hydroxy-2,3,4,5-tetrahydrodipicolinate => 2,3,4,5-Tetrahydrodipicolinate. Reaction R04198 (dapB), as in step 4 of reaction sequence 1. Alternatively: Reaction R04199 (dapB), as in step 4 of reaction sequence 1.
(5) 2,3,4,5-Tetrahydrodipicolinate => N-Succinyl-2-L-amino-6-oxoheptanedioate. Reaction R04365. No gene is listed for this step.
(6) N-Succinyl-2-L-amino-6-oxoheptanedioate <=> N-Succinyl-LL-2,6-diaminoheptanedioate. N-Succinyl-LL-2,6-diaminoheptanedioate + 2-Oxoglutarate <=> N-Succinyl-2-L-amino-6-oxoheptanedioate + L-Glutamate (R04475, EC 2.6.1.17). Catalysed by acetylornithine/N-succinyldiaminopimelate aminotransferase: P9989_20255.
(7) N-Succinyl-LL-2,6-diaminoheptanedioate => LL-2,6-Diaminoheptanedioate. N-Succinyl-LL-2,6-diaminoheptanedioate + H2O <=> Succinate + LL-2,6-Diaminoheptanedioate (R02734, EC 3.5.1.18). Catalysed by succinyl-diaminopimelate desuccinylase: P9989_04295, pepV (P9989_14250).
(8) LL-2,6-Diaminoheptanedioate <=> meso-2,6-Diaminoheptanedioate. Reaction R02735 (dapF), as in step 8 of reaction sequence 1.
(9) meso-2,6-Diaminoheptanedioate => L-Lysine. Reaction R00451 (lysA), as in step 9 of reaction sequence 1.

Further reactions
* meso-2,6-Diaminoheptanedioate => UDP-N-acetylmuramoyl-L-alanyl-gamma-D-glutamyl-meso-2,6-diaminopimelate. ATP + UDP-N-acetylmuramoyl-L-alanyl-D-glutamate + meso-2,6-Diaminoheptanedioate <=> ADP + Orthophosphate + UDP-N-acetylmuramoyl-L-alanyl-gamma-D-glutamyl-meso-2,6-diaminopimelate (R02788, EC 6.3.2.13). Catalysed by UDP-N-acetylmuramoyl-L-alanyl-D-glutamate--2,6-diaminopimelate ligase: P9989_09905, P9989_01360, P9989_01370, P9989_01695.
* UDP-N-acetylmuramoyl-L-alanyl-gamma-D-glutamyl-meso-2,6-diaminopimelate => UDP-N-acetylmuramoyl-L-alanyl-D-glutamyl-6-carboxy-L-lysyl-D-alanyl-D-alanine. ATP + UDP-N-acetylmuramoyl-L-alanyl-gamma-D-glutamyl-meso-2,6-diaminopimelate + D-Alanyl-D-alanine <=> ADP + Orthophosphate + UDP-N-acetylmuramoyl-L-alanyl-D-glutamyl-6-carboxy-L-lysyl-D-alanyl-D-alanine (R04617, EC 6.3.2.10). Catalysed by UDP-N-acetylmuramoyl-tripeptide--D-alanyl-D-alanine ligase: murF (P9989_09910).
* L-Homoserine <=> L-Aspartate 4-semialdehyde. L-Homoserine + NAD+ <=> L-Aspartate 4-semialdehyde + NADH + H+ (R01773, EC 1.1.1.3). Catalysed by homoserine dehydrogenase: P9989_15870, P9989_17865, P9989_19760, P9989_20440.
* L-Homoserine <=> L-Aspartate 4-semialdehyde. L-Homoserine + NADP+ <=> L-Aspartate 4-semialdehyde + NADPH + H+ (R01775, EC 1.1.1.3). Catalysed by homoserine dehydrogenase: P9989_15870, P9989_17865, P9989_19760, P9989_20440.

The pathway described above: Lysine biosynthesis - Halobacillus naozhouensis
KEGG pathway hnz00300
Class: Metabolism > Amino acid metabolism

Modules complete in this genome
* Lysine biosynthesis, acetyl-DAP pathway, aspartate => lysine (M00525)
